One subsystem of AGORA2 Bacteroides uniformis ERR2221253, a genome-scale metabolic model of Bacteroides uniformis ERR2221253, version 2.01: 15 reactions and 20 genes.

reaction | equation | compartment | EC | gene rule | PMID
D-Fructose 1-Phosphate D-Glyceraldehyde-3-Phosphate-Lyase | D-Fructose 1-phosphate ⇌ Dihydroxyacetone phosphate + D-Glyceraldehyde | cytosol | 4.1.2.13 | ERR2221253.contigs.RAST.CDS.1568 | -
Rhamnulose-1-phosphate aldolase | L-Rhamnulose 1-phosphate ⇌ Dihydroxyacetone phosphate + (S)-lactaldehyde | cytosol | 4.1.2.19 | ERR2221253.contigs.RAST.CDS.830 | -
L-fucose isomerase | L-fucose ⇌ L-fuculose | cytosol | 5.3.1.25 | ERR2221253.contigs.RAST.CDS.27 | -
Hexokinase (D-Mannose:ATP) | ATP + D-Mannose → ADP + H+ + D-Mannose 6-phosphate | cytosol | 2.7.1.1, 2.7.1.7 | - | -
Mannose-6-Phosphate Isomerase | D-Mannose 6-phosphate ⇌ D-Fructose 6-phosphate | cytosol | 5.3.1.8 | ERR2221253.contigs.RAST.CDS.1456 | -
Phosphomannomutase | D-Mannose 1-phosphate ⇌ D-Mannose 6-phosphate | cytosol | 5.4.2.8 | ERR2221253.contigs.RAST.CDS.3316 | -
Mannose-1-Phosphate Guanylyltransferase (GDP) | GDP + H+ + D-Mannose 1-phosphate → GDP-alpha-D-mannose(2-) + phosphate | cytosol | 2.7.7.22 | ERR2221253.contigs.RAST.CDS.2213 | -
GDP-D-Mannose Dehydratase | GDP-alpha-D-mannose(2-) → GDP-4-dehydro-6-deoxy-alpha-D-mannose(2-) + H2O | cytosol | 4.2.1.47 | ERR2221253.contigs.RAST.CDS.3279 or ERR2221253.contigs.RAST.CDS.260 | -
GDP-L-Fucose Synthase | GDP-4-dehydro-6-deoxy-alpha-D-mannose(2-) + H+ + NADPH → GDP-L-fucose(2-) + NADP+ | cytosol | 1.1.1.271 | ERR2221253.contigs.RAST.CDS.3280 or ERR2221253.contigs.RAST.CDS.263 | -
Alpha-galactosidase (EC 3.2.1.22) | H2O + mannotriose (beta-1,4) ⇌ D-Galactose + Melibiose | cytosol | 3.2.1.22 | ERR2221253.contigs.RAST.CDS.1637 or ERR2221253.contigs.RAST.CDS.1206 or ERR2221253.contigs.RAST.CDS.1000 or ERR2221253.contigs.RAST.CDS.3252 or ERR2221253.contigs.RAST.CDS.1638 | -
D-psicose 3-epimerase | D-Psicose ⇌ D-Fructose | cytosol | - | - | -
Hexokinase (D-Fructose:ATP) | ATP + D-Fructose → ADP + D-Fructose 6-phosphate + H+ | cytosol | 2.7.1.1, 2.7.1.4 | ERR2221253.contigs.RAST.CDS.2080 or ERR2221253.contigs.RAST.CDS.2715 | -
xylose isomerase | D-glucose ⇌ D-Fructose | cytosol | 5.3.1.5 | ERR2221253.contigs.RAST.CDS.2332 | -
L-rhamnose isomerase | L-Rhamnose ⇌ L-Rhamnulose | cytosol | 5.3.1.14 | ERR2221253.contigs.RAST.CDS.828 | -
rhamnulokinase | ATP + L-Rhamnulose → ADP + H+ + L-Rhamnulose 1-phosphate | cytosol | 2.7.1.5 | ERR2221253.contigs.RAST.CDS.827 | -

Genes: ERR2221253.contigs.RAST.CDS.1568, ERR2221253.contigs.RAST.CDS.27, ERR2221253.contigs.RAST.CDS.3280, ERR2221253.contigs.RAST.CDS.263, ERR2221253.contigs.RAST.CDS.3279, ERR2221253.contigs.RAST.CDS.260, ERR2221253.contigs.RAST.CDS.2080, ERR2221253.contigs.RAST.CDS.2715, ERR2221253.contigs.RAST.CDS.2213, ERR2221253.contigs.RAST.CDS.1456, ERR2221253.contigs.RAST.CDS.1637, ERR2221253.contigs.RAST.CDS.1206, ERR2221253.contigs.RAST.CDS.1000, ERR2221253.contigs.RAST.CDS.3252, ERR2221253.contigs.RAST.CDS.1638, ERR2221253.contigs.RAST.CDS.3316, ERR2221253.contigs.RAST.CDS.828, ERR2221253.contigs.RAST.CDS.827, ERR2221253.contigs.RAST.CDS.830, ERR2221253.contigs.RAST.CDS.2332

Subsystem: Fructose and mannose metabolism